Pathway: Chloroalkane and chloroalkene degradation - Microbulbifer aggregans
KEGG pathway micc00625
Organism: Microbulbifer aggregans (Prokaryotes > Bacteria > other Gammaproteobacteria > Microbulbifer)
Derived from the reference map by orthology, which does not show that the pathway is active here.
Class: Metabolism > Xenobiotics biodegradation and metabolism

## Reactions
- Chloroacetaldehyde => Chloroacetic acid. Chloroacetaldehyde + NAD+ + H2O <=> Chloroacetic acid + NADH + H+ (R05286, EC 1.2.1.3). Catalysed by aldehyde dehydrogenase (NAD+): alkH (AUP74_01927), AUP74_00937, ald_2 (AUP74_03191).
- trans-3-Chloro-2-propene-1-ol => trans-3-Chloroallyl aldehyde. trans-3-Chloro-2-propene-1-ol + NAD+ <=> trans-3-Chloroallyl aldehyde + NADH + H+ (R05233, EC 1.1.1.1). Catalysed by S-(hydroxymethyl)glutathione dehydrogenase / alcohol dehydrogenase: frmA (AUP74_00267).
- trans-3-Chloroallyl aldehyde => trans-3-Chloroacrylic acid. trans-3-Chloroallyl aldehyde + H2O <=> trans-3-Chloroacrylic acid + 2 H+ (R05237, EC 1.2.1.3). Catalysed by aldehyde dehydrogenase (NAD+): alkH, AUP74_00937, ald_2.
- cis-3-Chloro-2-propene-1-ol => cis-3-Chloroallyl aldehyde. cis-3-Chloro-2-propene-1-ol + NAD+ <=> cis-3-Chloroallyl aldehyde + NADH + H+ (R05234, EC 1.1.1.1). Catalysed by S-(hydroxymethyl)glutathione dehydrogenase / alcohol dehydrogenase: frmA.
- cis-3-Chloroallyl aldehyde => cis-3-Chloroacrylic acid. cis-3-Chloroallyl aldehyde + H2O <=> cis-3-Chloroacrylic acid + 2 H+ (R05238, EC 1.2.1.3). Catalysed by aldehyde dehydrogenase (NAD+): alkH, AUP74_00937, ald_2.
